Pathway: DNA replication - Akkermansia muciniphila
KEGG pathway amu03030
Organism: Akkermansia muciniphila (Prokaryotes > Bacteria > Verrucomicrobiota > Akkermansia)
Genes are placed on KEGG's reference pathway by orthology. The organism may not use every step.
Class: Genetic Information Processing > Replication and repair

Genes:
Amuc_0011: DNA ligase, NAD-dependent [K01972; EC 6.5.1.2]
Amuc_0427: DnaB domain protein helicase domain protein [K02314; EC 5.6.2.3]
Amuc_1377: DnaB domain protein helicase domain protein [K02314; EC 5.6.2.3]
Amuc_1625: DNA primase [K02316; EC 2.7.7.101]
Amuc_1938: DNA polymerase I [K02335; EC 2.7.7.7]
Amuc_0374: DNA polymerase III, alpha subunit [K02337; EC 2.7.7.7]
Amuc_0816: DNA polymerase III, beta subunit [K02338; EC 2.7.7.7]
Amuc_0811: DNA polymerase III, delta subunit [K02340; EC 2.7.7.7]
Amuc_0612: DNA polymerase III delta' subunit [K02341; EC 2.7.7.7]
Amuc_0345: Exonuclease RNase T and DNA polymerase III [K02342; EC 2.7.7.7]
Amuc_1228: DNA polymerase III, subunits gamma and tau [K02343; EC 2.7.7.7]
Amuc_1863: single-strand DNA-binding protein [K03111]
Amuc_0554: Ribonuclease H [K03470; EC 3.1.26.4]
Amuc_0280: ribonuclease HIII [K03471; EC 3.1.26.4]
